Membrane bioenergetics in Hydrogenibacillus schlegelii MA 48
Subsystem of EMBL GEMs Hydrogenibacillus schlegelii MA 48, a genome-scale metabolic model of Hydrogenibacillus schlegelii MA 48. It holds 4 reactions and 5 genes.
The model file names no subsystems; reactions are grouped by the subsystem or pathway that their identifiers have in BiGG, VMH, KEGG or MetaCyc, so a group may be only a fragment of its pathway.

reaction | equation | compartment | EC | gene rule | PMID
FMN reductase  NADPH dependent | FMN + H+ + Nicotinamide adenine dinucleotide phosphate - reduced => Nicotinamide adenine dinucleotide phosphate + Flavin mononucleotide reduced | cytosol | - | WP_066203318.1 | -
Menauinol oxidase  72 protons | 4 H+ [cytosol] + 0.5 O2 [cytosol] + Menaquinol 7 [cytosol] => H2O [cytosol] + 4 H+ [extracellular space] + Menaquinone 7 [cytosol] | several | - | - | -
NADH dehydrogenase  Menaquinone 7  no proton | H+ + Nicotinamide adenine dinucleotide - reduced + Menaquinone 7 => Nicotinamide adenine dinucleotide + Menaquinol 7 | cytosol | - | WP_066202698.1 | -
Nitrate reductase | 2 H+ [cytosol] + Nitrate [cytosol] + Menaquinol 7 [cytosol] => H2O [cytosol] + Nitrite [cytosol] + 2 H+ [extracellular space] + Menaquinone 7 [cytosol] | several | - | WP_066200931.1 and WP_066200935.1 and WP_082910493.1 | -

Genes: WP_066203318.1, WP_066202698.1, WP_066200931.1, WP_066200935.1, WP_082910493.1